Organism: Mariniplasma anaerobium Mahy22, genome GCF_016865445.1 (Mycoplasmota); 3 of 20 orthologous groups of one pathway present.

- PurB, Adenylosuccinate lyase (COG0015; EC 4.3.2.2): MPAN_RS05590 (WP_176238964.1, 429 aa)
- PurA, Adenylosuccinate synthase (COG0104; EC 6.3.4.4): MPAN_RS05595 (WP_176238963.1, 421 aa)
- GuaB, IMP dehydrogenase/GMP reductase (COG0516; EC 1.1.1.205): MPAN_RS03960 (WP_176238721.1, 365 aa)
Not found in this genome: PurF (COG0034), PurD (COG0151), PurN (COG0299), PurT (COG0027), PurU (COG0788), PurL1 (COG0046), PurL2 (COG0047), PurS (COG1828), PurM (COG0150), PurK (COG0026), PurE (COG0041), PurC (COG0152), PurH (COG0138), PurP (COG1759), PurO (COG3363), GuaA1 (COG0518), GuaA2 (COG0519)

Pathway or system: Purine biosynthesis.
